[NiFe] hydrogenase maturation in Sodalis ligni

Class: Protein modification. Proteins placed by automatic annotation (unreviewed entries).

Member. Genes: EZJ58_2406 (A0A4R1NAG2)
  C-terminal L-cysteinyl-[HypE protein] + carbamoyl phosphate + ATP + H2O = C-terminal S-carboxamide-L-cysteinyl-[HypE protein] + AMP + phosphate + diphosphate + H(+) [RHEA:55636]
